One subsystem of Gut microbiome atlas model msp_0695, a genome-scale metabolic model of unclassified Rhodospirillales (metagenomic species pangenome msp_0695): 19 reactions.
The model file names no subsystems; reactions are grouped by the subsystem or pathway that their identifiers have in BiGG, VMH, KEGG or MetaCyc, so a group may be only a fragment of its pathway.

1. GTP:oxaloacetate carboxy-lyase (transphosphorylating), EC 4.1.1.32
   Oxaloacetate + GTP + H+ => CO2 + GDP + Phosphoenolpyruvate  (cytosol)

2. ATP:pyruvate O2-phosphotransferase, EC 2.7.1.40
   ADP + Phosphoenolpyruvate => ATP + Pyruvate  (cytosol)

3. pyruvate:thiamin diphosphate acetaldehydetransferase, EC 1.2.4.1, 2.2.1.6, 4.1.1.1
   Pyruvate + TPP + H+ => CO2 + 2-Hydroxyethyl-ThPP  (cytosol)

4. pyruvate:ferredoxin 2-oxidoreductase (CoA-acetylating), EC 1.2.7.1
   CoA + Pyruvate + 2 Oxidizedferredoxin => CO2 + Acetyl-CoA + 2 H+ + 2 Reducedferredoxin  (cytosol)

5. 2-Phospho-D-glycerate hydro-lyase, EC 4.2.1.11
   2-Phospho-D-glycerate <=> H2O + Phosphoenolpyruvate  (cytosol)

6. ITP:oxaloacetate carboxy-lyase (transphosphorylating), EC 4.1.1.32
   Oxaloacetate + H+ + ITP => CO2 + Phosphoenolpyruvate + IDP  (cytosol)

7. Ethanol:NADP+ oxidoreductase, EC 1.1.1.2, 1.1.1.71
   NADP + Ethanol <=> NADPH + H+ + Acetaldehyde  (cytosol)

8. Acetaldehyde:NAD+ oxidoreductase, EC 1.2.1.3, 1.2.1.5
   H2O + NAD + Acetaldehyde => NADH + Acetate + 2 H+  (cytosol)

9. Ethanol:NAD+ oxidoreductase, EC 1.1.1.1, 1.1.1.71
   NAD + Ethanol <=> NADH + H+ + Acetaldehyde  (cytosol)

10. alpha-D-Glucose 1-phosphate 1,6-phosphomutase, EC 5.4.2.2, 5.4.2.5
   Glucose-1-phosphate <=> D-glucose-6-phosphate  (cytosol)

11. alpha-D-Glucose 6-phosphate ketol-isomerase, EC 5.1.3.15, 5.3.1.9
   D-glucose-6-phosphate <=> beta-D-Glucose 6-phosphate  (cytosol)

12. beta-D-Glucose 6-phosphate ketol-isomerase, EC 5.3.1.9
   beta-D-Glucose 6-phosphate <=> D-fructose-6-phosphate  (cytosol)

13. D-Glyceraldehyde-3-phosphate ketol-isomerase, EC 5.3.1.1
   Glyceraldehyde3-phosphate <=> Glycerone-phosphate  (cytosol)

14. D-Glyceraldehyde-3-phosphate:NAD+ oxidoreductase(phosphorylating), EC 1.2.1.12, 1.2.1.13, 1.2.1.59
   NAD + Phosphate + Glyceraldehyde3-phosphate <=> NADH + 1,3-Bisphospho-D-glycerate  (cytosol)

15. ATP:3-phospho-D-glycerate 1-phosphotransferase, EC 2.7.2.3
   ADP + 1,3-Bisphospho-D-glycerate => ATP + H+ + 3-Phosphoglycerate  (cytosol)

16. 2-Phospho-D-glycerate 2,3-phosphomutase, EC 5.4.2.1, 5.4.2.4
   2-Phospho-D-glycerate <=> 3-Phosphoglycerate  (cytosol)

17. alpha-D-Glucose 1-epimerase, EC 5.1.3.3
   D-Glucose <=> beta-D-Glucose  (cytosol)

18. ATP:D-glucose 6-phosphotransferase, EC 2.7.1.1, 2.7.1.2
   ATP + beta-D-Glucose => ADP + beta-D-Glucose 6-phosphate  (cytosol)

19. Protein-N(pai)-phosphohistidine:sugar N(pai)-phosphotransferase, EC 2.7.1.69
   D-Glucose + H+ + Protein N-pros-phosphohistidine => D-glucose-6-phosphate + Protein histidine  (cytosol)

Subsystem: Glycolysis / Gluconeogenesis